Organism: Mycobacterium rhizamassiliense. Proteins placed by automatic annotation (unreviewed entries).

Sub-pathway: chorismate from D-erythrose 4-phosphate and phosphoenolpyruvate
Step 1 of 7: 3-deoxy-7-phosphoheptulonate synthase (EC 2.5.1.54). Genes: MRAB57_4130 (A0A2U3NXQ2)
  D-erythrose 4-phosphate + phosphoenolpyruvate + H2O = 7-phospho-2-dehydro-3-deoxy-D-arabino-heptonate + phosphate [RHEA:14717]
Step 2 of 7: 3-dehydroquinate synthase (EC 4.2.3.4). Genes: aroB (MRAB57_5074, A0A2U3P0F5)
  7-phospho-2-dehydro-3-deoxy-D-arabino-heptonate = 3-dehydroquinate + phosphate [RHEA:21968]
Step 3 of 7: 3-dehydroquinate dehydratase (EC 4.2.1.10). Genes: aroQ (MRAB57_5073, A0A2U3P0G2)
  3-dehydroquinate = 3-dehydroshikimate + H2O [RHEA:21096]
Step 5 of 7: shikimate kinase (EC 2.7.1.71). Genes: aroK (MRAB57_5075, A0A2U3P0E9)
  shikimate + ATP = 3-phosphoshikimate + ADP + H(+) [RHEA:13121]
Step 6 of 7: 3-phosphoshikimate 1-carboxyvinyltransferase (EC 2.5.1.19). Genes: MRAB57_320 (A0A2U3NLX4)
  3-phosphoshikimate + phosphoenolpyruvate = 5-O-(1-carboxyvinyl)-3-phosphoshikimate + phosphate [RHEA:21256]
Step 7 of 7: chorismate synthase (EC 4.2.3.5). Genes: MRAB57_5076 (A0A2U3P0D9)
  5-O-(1-carboxyvinyl)-3-phosphoshikimate = chorismate + phosphate [RHEA:21020]

Pathway: chorismate biosynthesis (metabolic intermediate biosynthesis) in Mycobacterium rhizamassiliense.
